# Mycolic acid biosynthesis - Phyllobacterium pellucidum
KEGG pathway pped00074
Organism: Phyllobacterium pellucidum (Prokaryotes > Bacteria > Alphaproteobacteria > Phyllobacterium)
The steps and any description are KEGG's general ones. This genome's genes are matched to them by orthology.
Only part of this genome's gene assignments is listed here.
Class: Metabolism > Lipid metabolism

[Reactions]
- Apo-[acyl-carrier protein] => Acyl-carrier protein. CoA + Apo-[acyl-carrier protein] <=> Adenosine 3',5'-bisphosphate + Acyl-carrier protein (R01625, EC 2.7.8.7). Catalysed by holo-[acyl-carrier protein] synthase: acpS (LLE51_008485).
